Adenosylcobalamin biosynthesis in Phenylobacterium parvum

Class: Cofactor biosynthesis. Proteins placed by automatic annotation (unreviewed entries).

Sub-pathway: adenosylcobalamin from cob(II)yrinate a,c-diamide
Step 2 of 7: corrinoid adenosyltransferase (EC 2.5.1.17). Genes: HYN04_01300 (A0A2Z3HUZ6)
  2 cob(II)alamin + reduced [electron-transfer flavoprotein] + 2 ATP = 2 adenosylcob(III)alamin + 2 triphosphate + oxidized [electron-transfer flavoprotein] + 3 H(+) [RHEA:28671]
  2 cob(II)yrinate a,c diamide + reduced [electron-transfer flavoprotein] + 2 ATP = 2 adenosylcob(III)yrinate a,c-diamide + 2 triphosphate + oxidized [electron-transfer flavoprotein] + 3 H(+) [RHEA:11528]
